# Ube2z
Organism: Mus musculus (translated from human by orthology)
Identifier: Q3UE37
Protein name: Ubiquitin-conjugating enzyme E2 Z

Regulation collected from pathway and interaction resources:
1. Bmpr1b (Bone morphogenetic protein receptor type-1B) acts on Ube2z [HPRD, PhosphoPoint; PMID 15761153]
2. Tgfbr1 (TGF-beta receptor type-1) acts on Ube2z [HPRD, PhosphoPoint; PMID 15761153]
3. Binding partners, no direction known: Lpl [HPRD, SPIKE; PMID 16169070]; Plekhf2 [HPRD, HuRI, IntAct, SPIKE; PMID 16189514, 32296183, 17145710]; Uba1 [BioGRID, HINT; PMID 25768649, 27425610, 36758106]; Uba6 [BioGRID, HINT, Lit-BM-17; PMID 24528925, 35970836, 17597759, 19250909, 20975683, 22427669, 27569286, 31575873, 36758106]; Ubd [HINT, Lit-BM-17; PMID 20975683, 24528925, 30718280]